MapMan bin: Protein translocation > chloroplast > inner envelope TIC translocation system > TIC-20 complex > component Tic100
Species: Spirodela polyrhiza
Database: MapMan bin assignment (PLAZA 5.0)
Identifier: 23.1.3.1.3
Parent bin: Protein translocation > chloroplast > inner envelope TIC translocation system > TIC-20 complex

Genes assigned to this bin (1):
- Spipo9G0033200
